Vancomycin resistance - Neorickettsia risticii
KEGG pathway nri01502
Organism: Neorickettsia risticii (Prokaryotes > Bacteria > Alphaproteobacteria > Neorickettsia)
Genes are placed on KEGG's reference pathway by orthology. The organism may not use every step.
Class: Human Diseases > Drug resistance: antimicrobial

Genes:
  NRI_0453: UDP-N-acetylmuramoyl-tripeptide--D-alanyl-D-alanine ligase [K01929; EC 6.3.2.10]
